# Nucleotide excision repair - Pullulanibacillus sp. KACC 23026
KEGG pathway puk03420
Organism: Pullulanibacillus sp. KACC 23026 (Prokaryotes > Bacteria > Bacilli > Pullulanibacillus)
The steps and any description are KEGG's general ones. This genome's genes are matched to them by orthology.
Class: Genetic Information Processing > Replication and repair

Genes
- mfd (PU629_22125): transcription-repair coupling factor [K03723; EC 5.6.2.4]
- uvrA (PU629_04350): excinuclease ABC subunit UvrA [K03701]
- uvrB (PU629_04345): excinuclease ABC subunit UvrB [K03702]
- uvrC (PU629_06130): excinuclease ABC subunit UvrC [K03703]
- PU629_02405: UvrD-helicase domain-containing protein [K03657; EC 5.6.2.4]
- helD (PU629_09660): RNA polymerase recycling motor HelD [K03657; EC 5.6.2.4]
- helD (PU629_11460): RNA polymerase recycling motor HelD [K03657; EC 5.6.2.4]
- PU629_14115: exodeoxyribonuclease V subunit gamma [K03657; EC 5.6.2.4]
- pcrA (PU629_20165): DNA helicase PcrA [K03657; EC 5.6.2.4]
- polA (PU629_05960): DNA polymerase I [K02335; EC 2.7.7.7]
- ligA (PU629_20160): NAD-dependent DNA ligase LigA [K01972; EC 6.5.1.2]
- PU629_00880: ATP-dependent DNA helicase [K10844; EC 5.6.2.3]
